Organism: Lotus japonicus
Source: MapMan bin assignment (MapMan store resource 543)

Threonylcarbamoyl-AMP synthase (2):
lotjagi1g1v0606500, lotjagi2g1v0360300

A-to-I editing (3):
lotjagi4g1v0305600, lotjagi3g1v0183700, lotjagi3g1v0380800

Acetylation (2):
lotjagi2g1v0443500, lotjagi4g1v0404200

Methylation (25):
lotjagi4g1v0395400, lotjagi4g1v0032800, lotjagi6g1v0282500, lotjagi2g1v0269000, lotjagi1g1v0516800, lotjagi1g1v0755700, lotjagi1g1v0717100, lotjagi5g1v0221400, lotjagi3g1v0079700, lotjagi6g1v0092300, lotjagi2g1v0071700, lotjagi2g1v0258400, lotjagi5g1v0044800, lotjagi2g1v0259800_lc, lotjagi2g1v0360600, lotjagi4g1v0258900_lc, lotjagi4g1v0195000, lotjagi2g1v0270700, lotjagi1g1v0248000, lotjagi4g1v0032100, lotjagi1g1v0398300, lotjagi3g1v0036900, lotjagi1g1v0308300, lotjagi3g1v0022800, lotjagi2g1v0197900

Thiolation CTU1-URM1 pathway (5):
lotjagi1g1v0529900, lotjagi1g1v0556900, lotjagi3g1v0135300, lotjagi1g1v0673000, lotjagi1g1v0025600

KEOPS/EKC threonylcarbamoyl-AMP synthase complex (5):
lotjagi1g1v0788800, lotjagi2g1v0229700, lotjagi3g1v0041800, lotjagi6g1v0106200, lotjagi6g1v0334100

Mitochondrial threonylcarbamoyl transferase (1):
lotjagi3g1v0435500

Adenine-N6-methyltransferase (1):
lotjagi4g1v0295600

Endoribonuclease (3):
lotjagi1g1v0068900 lotjagi2g1v0006000 lotjagi3g1v0019500

Methylthiotransferase (1):
lotjagi3g1v0556600

Guanylyltransferase (2):
lotjagi6g1v0041500, lotjagi5g1v0055000

Pseudouridylation (15):
lotjagi1g1v0109500, lotjagi1g1v0110600, lotjagi1g1v0335700, lotjagi1g1v0431800, lotjagi1g1v0779800, lotjagi2g1v0239300, lotjagi2g1v0461400, lotjagi4g1v0286200, lotjagi4g1v0314200, lotjagi4g1v0439300, lotjagi5g1v0001600, lotjagi5g1v0039400, lotjagi5g1v0229200, lotjagi5g1v0276400, lotjagi5g1v0285000

Uridylation (6):
lotjagi1g1v0562300 lotjagi1g1v0672700 lotjagi3g1v0179300 lotjagi3g1v0121800 lotjagi4g1v0101600 lotjagi3g1v0550700

MapMan bin: RNA processing > RNA modification > tRNA maturation
Identifier: 16.2.4
Parent bin: RNA processing > RNA modification
Child terms with annotated genes: RNA processing > RNA modification > tRNA maturation > threonylcarbamoyl-AMP synthase (SUA5) (2); RNA processing > RNA modification > tRNA maturation > A-to-I RNA editing (3); RNA processing > RNA modification > tRNA maturation > tRNA acetylation (2); RNA processing > RNA modification > tRNA maturation > tRNA methylation (25); RNA processing > RNA modification > tRNA maturation > tRNA thiolation CTU1-URM1 pathway (5); RNA processing > RNA modification > tRNA maturation > KEOPS/EKC threonylcarbamoyl-AMP synthase complex (5); RNA processing > RNA modification > tRNA maturation > mitochondrial tRNA threonylcarbamoyl transferase (1); RNA processing > RNA modification > tRNA maturation > tRNA adenine-N6-methyltransferase (1); RNA processing > RNA modification > tRNA maturation > endoribonuclease (RNase Z) (3); RNA processing > RNA modification > tRNA maturation > tRNA methylthiotransferase (1); RNA processing > RNA modification > tRNA maturation > histidine-tRNA guanylyltransferase (ICA) (2); RNA processing > RNA modification > tRNA maturation > tRNA pseudouridylation (15); RNA processing > RNA modification > tRNA maturation > tRNA uridylation (6)
